benzoyl-β-D-glucopyranose biosynthesis

Organism: Solanum pennellii
Source: SpennelliiCyc enzyme list, placed on PMN pathways by enzyme name (computationally predicted pathway/genome database)

Reactions in order:
1. benzoate + UDP-α-D-glucose => benzoyl-β-D-glucopyranose + UDP (EC 2.4.1; RXN-11660)
   enzyme: UDP-glucose: benzoate glucosyltransferase, encoded by Sopen08g017830

Genes (1): Sopen08g017830

Identifier: PWY-7468
Synonyms: benzoyl-β-D-glucose biosynthesis
Pathway class: Phenylpropanoid Derivative Biosynthesis
Linked pathways: benzoate -> benzoate biosynthesis I (CoA-dependent, β-oxidative)
Evidence in the reference record: experimental
References: PMID 16995908, 22639586, 21876149, 21443624, 20835386, 10536024, 15148404, 20040536, 23532069, 23258535

Summary (from the reference record of this pathway):
Avenacins are triterpene glucosides which act as phytoalexins and allelopathic agents conferring resistance against soil-borne pathogens and influencing the development of close neighbors [PMID 10536024, 16995908]. The occurrence of the phytoalexic avenacins appears to be restricted to the genus Avena which is an expression of a highly specialized defense biochemistry. In general, triterpenes are valued compounds with a wide range of commercial applications and because of that in the focus of metabolic engineering. One of the major goals is to re-introduce lost traits of resistance into cultivated crops [PMID 22639586]. As a general rule genes in plant biochemical pathways, unlike bacterial biochemical pathways, have been regarded as unlinked. However, the avenacin biosynthesis appears to be carried out by an avenacin biosynthetic gene cluster which implies a high degree of coordination regarding avenacin synthesis, transport and sequestration, all of which must be precisely orchestrated in time and space between different cell organelles and compartments [PMID 21876149, 15148404, 21443624, 20040536]. The formation of benzoyl-β-D-glucopyranose (this pathway) as acyl-donor is critical for the biosynthesis of avenacin A-2 (see avenacin A-2 biosynthesis) and the other benzoate acylated avenacin, i.e. avenacin B-2. It has been demonstrated that the C-21 acylation of the avenacin skeleton is pivotal for the biological activity of this antimicrobial agent [PMID 20835386]. The glucosylation of benzoate is catalyzed by two glucosyltransferases, SAD10 (UGT74H5) and UGT74H6 which are capable to glucosylate both anthranilate and benzoate. SAD10 appears to be included in the avenacin biosynthetic gene cluster but UGT74H6, although catalyzing the same reaction, albeit with lower efficiency, may have other or additional biochemical functions in Avena [PMID 23258535]. Co-expression of three SAD gens, i.e. SAD9 (anthranilate N-methyltransferase), SAD10 (N-methylanthranilate glucosyltransferase) and SAD7 (des-acyl avenacin A acyltransferase) demonstrated that those SAD genes are involved in consecutive steps of the acylation of avenacin and that a loss of any of them resulted in enhanced disease susceptibility of the respective mutant [PMID 23532069].
